A KEGG organism pathway
Organism: Mycolicibacterium aurum (Prokaryotes > Bacteria > Actinomycetota > Mycolicibacterium)
Projected from a reference pathway through KEGG orthologs, so not all of it need apply to this organism.

[Reaction sequence 1 (genes listed for only part of it)]
1) Nitrate => Nitrite. Reaction R00791 or R00794 or R00796 or R00798. No gene is listed for this step.
2) Nitrite => Ammonia. Ammonia + 3 NAD+ + 2 H2O <=> Nitrite + 3 NADH + 3 H+ (R00787, EC 1.7.1.15, 1.7.1.4). Catalysed by nitrite reductase (NADH) large subunit: rubB_1 (NCTC10437_00290); nitrite reductase (NADH) small subunit: nirD (NCTC10437_00291); nitrite reductase [NAD(P)H] small subunit: tmoC (NCTC10437_03387); nitrite reductase [NAD(P)H] large subunit: rubB_2 (NCTC10437_03386). Alternatively: Ammonia + 3 NADP+ + 2 H2O <=> Nitrite + 3 NADPH + 3 H+ (R00789, EC 1.7.1.4). Catalysed by nitrite reductase [NAD(P)H] small subunit: tmoC; nitrite reductase [NAD(P)H] large subunit: rubB_2.

[Further reactions]
- Carbamoyl phosphate => Carbamate. ATP + Carbamate <=> ADP + Carbamoyl phosphate (R01395, EC 2.7.2.2). Catalysed by carbamate kinase: arcC2 (NCTC10437_03575).
- Ammonia => L-Glutamine. ATP + L-Glutamate + Ammonia <=> ADP + Orthophosphate + L-Glutamine (R00253, EC 6.3.1.2). Catalysed by glutamine synthetase: glnA_1 (NCTC10437_02134), glnA_2 (NCTC10437_02932), glnA_3 (NCTC10437_03472), glnA_4 (NCTC10437_03477), glnA_5 (NCTC10437_03780), glnT (NCTC10437_05250).
- L-Glutamate <=> Ammonia. L-Glutamate + NAD+ + H2O <=> 2-Oxoglutarate + Ammonia + NADH + H+ (R00243, EC 1.4.1.2). Catalysed by glutamate dehydrogenase: gdhB_2 (NCTC10437_03815).
- L-Glutamate <=> Ammonia. L-Glutamate + NADP+ + H2O <=> 2-Oxoglutarate + Ammonia + NADPH + H+ (R00248, EC 1.4.1.13). Catalysed by glutamate synthase (NADPH) large chain: gltB_1 (NCTC10437_02669), gltB_4 (NCTC10437_05465); glutamate synthase (NADPH) small chain: gltD_1 (NCTC10437_02670), gltD_2 (NCTC10437_05464).
- L-Glutamine => L-Glutamate. 2 L-Glutamate + NADP+ <=> L-Glutamine + 2-Oxoglutarate + NADPH + H+ (R00114, EC 1.4.1.13). Catalysed by glutamate synthase (NADPH) large chain: gltB_1, gltB_4; glutamate synthase (NADPH) small chain: gltD_1, gltD_2.
- CO2 => HCO3-. HCO3- + H+ <=> CO2 + H2O (R10092, EC 4.2.1.1). Catalysed by carbonic anhydrase: cynT_1 (NCTC10437_03674), NCTC10437_04151, cynT_2 (NCTC10437_05105).
- HCO3- + Cyanate => Carbamate. Cyanate + H+ + HCO3- <=> CO2 + Carbamate (R03546, EC 4.2.1.104). Catalysed by cyanate lyase: cynS (NCTC10437_04447).
- 2-Nitropropane => Nitrite. Ethylnitronate + Oxygen + Reduced FMN <=> Acetaldehyde + Nitrite + FMN + H2O (R00025, EC 1.13.12.16). Catalysed by nitronate monooxygenase: NCTC10437_04129, NCTC10437_04689.

[Other genes on the map]
- narK (NCTC10437_03384): MFS transporter, NNP family, nitrate/nitrite transporter [K02575]

This pathway is Nitrogen metabolism - Mycolicibacterium aurum.
KEGG pathway mauu00910
Class: Metabolism > Energy metabolism
